Organism: Chryseobacterium polytrichastri. Proteins placed by automatic annotation (unreviewed entries).

Sub-pathway: L-serine from 3-phospho-D-glycerate
Step 2 of 3: phosphoserine transaminase (EC 2.6.1.52). Genes: serC (SAMN05444267_10445, A0A1M7I3Z5)
  O-phospho-L-serine + 2-oxoglutarate = 3-phosphooxypyruvate + L-glutamate [RHEA:14329]
  4-(phosphooxy)-L-threonine + 2-oxoglutarate = (R)-3-hydroxy-2-oxo-4-phosphooxybutanoate + L-glutamate [RHEA:16573]

Pathway: L-serine biosynthesis (amino-acid biosynthesis) in Chryseobacterium polytrichastri.
